L-lysine biosynthesis via DAP pathway in Pectinatus brassicae

Class: Amino-acid biosynthesis. Proteins placed by automatic annotation (unreviewed entries).

Sub-pathway: (S)-tetrahydrodipicolinate from L-aspartate
Step 1 of 4: aspartate kinase (EC 2.7.2.4). Genes: HNR32_001152 (A0A840UMU2)
  L-aspartate + ATP = 4-phospho-L-aspartate + ADP [RHEA:23776]
Step 2 of 4: aspartate-semialdehyde dehydrogenase (EC 1.2.1.11). Genes: asd (HNR32_001540, A0A840UQD6)
  L-aspartate 4-semialdehyde + phosphate + NADP(+) = 4-phospho-L-aspartate + NADPH + H(+) [RHEA:24284]
Step 3 of 4: 4-hydroxy-tetrahydrodipicolinate synthase (EC 4.3.3.7). Genes: dapA (HNR32_001247, A0A840UT16), HNR32_002109 (A0A840UVU2)
  L-aspartate 4-semialdehyde + pyruvate = (2S,4S)-4-hydroxy-2,3,4,5-tetrahydrodipicolinate + H2O + H(+) [RHEA:34171]
Step 4 of 4: 4-hydroxy-tetrahydrodipicolinate reductase (EC 1.17.1.8). Genes: dapB (HNR32_001541, A0A840UTW3)
  (S)-2,3,4,5-tetrahydrodipicolinate + NADP(+) + H2O = (2S,4S)-4-hydroxy-2,3,4,5-tetrahydrodipicolinate + NADPH + H(+) [RHEA:35331]
  (S)-2,3,4,5-tetrahydrodipicolinate + NAD(+) + H2O = (2S,4S)-4-hydroxy-2,3,4,5-tetrahydrodipicolinate + NADH + H(+) [RHEA:35323]

Sub-pathway: LL-2,6-diaminopimelate from (S)-tetrahydrodipicolinate (aminotransferase route)
Step 1 of 1: LL-diaminopimelate aminotransferase (EC 2.6.1.83). Genes: HNR32_001167 (A0A840UST8)
  (2S,6S)-2,6-diaminopimelate + 2-oxoglutarate = (S)-2,3,4,5-tetrahydrodipicolinate + L-glutamate + H2O + H(+) [RHEA:23988]

Sub-pathway: DL-2,6-diaminopimelate from LL-2,6-diaminopimelate
Step 1 of 1: diaminopimelate epimerase (EC 5.1.1.7). Genes: dapF (HNR32_001193, A0A840UGB5)
  (2S,6S)-2,6-diaminopimelate = meso-2,6-diaminopimelate [RHEA:15393]

Sub-pathway: L-lysine from DL-2,6-diaminopimelate
Step 1 of 1: diaminopimelate decarboxylase (EC 4.1.1.20). Genes: lysA (HNR32_000344, A0A840UGB7)
  meso-2,6-diaminopimelate + H(+) = L-lysine + CO2 [RHEA:15101]
